Organism: Marichromatium purpuratum 984. Proteins placed by automatic annotation (unreviewed entries).

Other members. Genes: MARPU_01365 (W0DW41), MARPU_01370 (W0DZG1)

Pathway: poly-(R)-3-hydroxybutanoate biosynthesis (biopolymer metabolism) in Marichromatium purpuratum 984.
